Paenibacillus sp. CAA11

Carbohydrate-active enzymes of this genome, by CAZy family (locus or protein name [GenBank protein]).
Taxonomy ID: 1532905
Lineage: cellular organisms; Bacteria; Bacillati; Bacillota; Bacilli; Caryophanales; Paenibacillaceae; Paenibacillus; unclassified Paenibacillus
Glycoside Hydrolases (GH) in 96 proteins; GlycosylTransferases (GT) in 49 proteins; Polysaccharide Lyases (PL) in 5 proteins; Carbohydrate Esterases (CE) in 18 proteins; Carbohydrate-Binding Modules (CBM) in 24 proteins

GH1 (4): DCC85_05615 [AWB43748.1]; DCC85_07630 [AWB44099.1]; DCC85_01480 [AWB43031.1]; DCC85_04620 [AWB43577.1]
GH2 (2): DCC85_10770 [AWB44658.1]; DCC85_15325 [AWB45455.1]
GH3 (7): DCC85_04290 [AWB43518.1]; DCC85_01805 [AWB46750.1]; DCC85_22180 [AWB46611.1]; DCC85_01280 [AWB42996.1]; DCC85_17350 [AWB45777.1]; DCC85_16420 [AWB45623.1]; DCC85_22165 [AWB46608.1]
GH3+CBM6 (1): DCC85_15475 [AWB45484.1]
GH4 (1): DCC85_17455 [AWB45797.1]
GH5+CBM13 (1): DCC85_10935 [AWB46909.1]
GH5+CBM3 (1): DCC85_01260 [AWB42992.1]
GH9+CBM3+CBM3 (1): DCC85_10145 [AWB46889.1]
GH10 (1): DCC85_19930 [AWB46206.1]
GH13 (5): DCC85_04615 [AWB43576.1]; DCC85_10200 (TreC) [AWB44560.1]; DCC85_21020 [AWB46402.1]; DCC85_09625 [AWB44458.1]; DCC85_01960 [AWB43117.1]
GH13+CBM26 (1): DCC85_10610 [AWB44629.1]
GH13+GH13 (1): DCC85_02265 (PulA) [AWB43171.1]
GH18 (3): DCC85_04630 [AWB43579.1]; DCC85_00645 [AWB42892.1]; DCC85_18460 [AWB45955.1]
GH20 (1): DCC85_08365 [AWB44226.1]
GH23 (2): DCC85_07565 [AWB44089.1]; DCC85_14955 [AWB45390.1]
GH24 (1): DCC85_02130 [AWB43148.1]
GH25 (2): DCC85_07655 [AWB44104.1]; DCC85_14470 [AWB45310.1]
GH26 (1): DCC85_09490 [AWB46875.1]
GH27 (1): DCC85_01765 [AWB43082.1]
GH28 (1): DCC85_15580 [AWB46995.1]
GH30 (2): DCC85_04295 [AWB43519.1]; DCC85_10485 [AWB44606.1]
GH31 (1): DCC85_15465 [AWB45482.1]
GH32 (5): DCC85_16415 [AWB47011.1]; DCC85_18155 [AWB45924.1]; DCC85_09235 [AWB46871.1]; DCC85_18130 [AWB45920.1]; DCC85_04020 [AWB43470.1]
GH35 (2): DCC85_10490 [AWB44607.1]; DCC85_15640 [AWB45510.1]
GH36 (4): DCC85_21225 [AWB46441.1]; DCC85_18995 [AWB46049.1]; DCC85_05125 [AWB43662.1]; DCC85_15910 [AWB45542.1]
GH38 (3): DCC85_01810 [AWB43090.1]; DCC85_01825 [AWB43093.1]; DCC85_08330 [AWB44219.1]
GH39 (1): DCC85_22175 [AWB46610.1]
GH42 (3): DCC85_05730 [AWB43770.1]; DCC85_15430 [AWB45475.1]; DCC85_15650 [AWB45512.1]
GH43 (3): DCC85_14060 [AWB45240.1]; DCC85_01565 [AWB43047.1]; DCC85_01050 [AWB46738.1]
GH43+CBM6 (1): DCC85_10880 [AWB44676.1]
GH43+CBM91 (2): DCC85_15565 [AWB45498.1]; DCC85_10855 [AWB46903.1]
GH48+CBM3 (1): DCC85_10150 [AWB44551.1]
GH51 (3): DCC85_04280 [AWB43516.1]; DCC85_01325 [AWB43005.1]; DCC85_01755 [AWB43080.1]
GH52 (1): DCC85_18530 [AWB45968.1]
GH65 (1): DCC85_02250 [AWB43168.1]
GH67 (1): DCC85_19925 [AWB47062.1]
GH68 (1): DCC85_09225 [AWB44390.1]
GH74+CBM3 (1): DCC85_20775 [AWB47080.1]
GH84 (1): DCC85_17430 [AWB45792.1]
GH85 (1): DCC85_12435 [AWB44945.1]
GH88 (1): DCC85_03110 [AWB46780.1]
GH94 (2): DCC85_17345 [AWB45776.1]; DCC85_08255 [AWB44204.1]
GH95 (2): DCC85_10705 [AWB44646.1]; DCC85_15440 [AWB45477.1]
GH105 (1): DCC85_21605 [AWB46507.1]
GH113 (2): DCC85_11615 [AWB46916.1]; DCC85_15330 [AWB45456.1]
GH125 (1): DCC85_01815 [AWB43091.1]
GH126 (1): DCC85_21350 [AWB46464.1]
GH130 (2): DCC85_20925 [AWB46384.1]; DCC85_20905 [AWB46380.1]
GH133 (1): DCC85_01975 [AWB43120.1]
GH146 (1): DCC85_16295 [AWB45599.1]
GT1 (1): DCC85_04435 [AWB43545.1]
GT2 (16): DCC85_12035 [AWB44876.1]; DCC85_17575 [AWB45816.1]; DCC85_09850 [AWB44501.1]; DCC85_06985 [AWB43991.1]; DCC85_17515 [AWB45807.1]; DCC85_21335 [AWB46461.1]; DCC85_19770 [AWB46177.1]; DCC85_17595 [AWB47028.1]; DCC85_16345 [AWB45609.1]; DCC85_17600 [AWB45819.1]; DCC85_06570 [AWB43917.1]; DCC85_13540 [AWB45147.1]; DCC85_20050 [AWB46225.1]; DCC85_19775 [AWB46178.1]; DCC85_21150 [AWB46427.1]; DCC85_15530 [AWB45493.1]
GT4 (16): DCC85_17625 [AWB45824.1]; DCC85_08050 [AWB44179.1]; DCC85_10380 [AWB44590.1]; DCC85_11135 [AWB44715.1]; DCC85_07300 [AWB44039.1]; DCC85_17645 [AWB47029.1]; DCC85_17605 [AWB45820.1]; DCC85_17540 [AWB45812.1]; DCC85_12640 (BshA) [AWB44983.1]; DCC85_21055 [AWB46408.1]; DCC85_17630 [AWB45825.1]; DCC85_20045 [AWB46224.1]; DCC85_21045 [AWB47084.1]; DCC85_07305 [AWB44040.1]; DCC85_21040 [AWB46406.1]; DCC85_17615 [AWB45822.1]
GT5 (1): DCC85_11765 [AWB44828.1]
GT26 (1): DCC85_20210 [AWB46257.1]
GT28 (5): DCC85_02835 [AWB43267.1]; DCC85_02815 [AWB43265.1]; DCC85_14795 (MurG) [AWB45365.1]; DCC85_04800 [AWB43609.1]; DCC85_06560 [AWB43915.1]
GT35 (1): DCC85_09675 [AWB44468.1]
GT51 (3): DCC85_12100 [AWB46926.1]; DCC85_00550 [AWB46735.1]; DCC85_13790 [AWB45193.1]
GT108 (1): DCC85_10370 [AWB46893.1]
GT119 (4): DCC85_13735 (FtsW) [AWB45183.1]; DCC85_14800 [AWB45366.1]; DCC85_20385 [AWB46287.1]; DCC85_20390 [AWB46288.1]
PL1+CBM108+CE8 (1): DCC85_10710 (fragment) [AWB46901.1]
PL9 (1): DCC85_12185 [AWB44904.1]
PL11 (1): DCC85_18985 [AWB46047.1]
PL33 (1): DCC85_03115 [AWB43315.1]
CE4 (10): DCC85_18210 [AWB47038.1]; DCC85_09005 [AWB46869.1]; DCC85_11590 [AWB44798.1]; DCC85_03440 [AWB46792.1]; DCC85_16125 [AWB45576.1]; DCC85_19340 (PdaB) [AWB46099.1]; DCC85_11725 [AWB44820.1]; DCC85_16615 [AWB45661.1]; DCC85_04475 [AWB43551.1]; DCC85_20665 (PdaA) [AWB46340.1]
CE7 (1): DCC85_20900 [AWB46379.1]
CE8 (1): DCC85_15570 (fragment) [AWB45499.1]
CE8+GH105 (1): DCC85_15585 [AWB45501.1]
CE9 (1): DCC85_17505 (NagA) [AWB45805.1]
CE12 (1): DCC85_21610 [AWB46508.1]
CE12+PL11 (1): DCC85_10940 [AWB46910.1]
CE14 (1): DCC85_12645 (Bshb1) [AWB44984.1]
CBM9 (1): DCC85_01585 [AWB43051.1]
CBM16 (1): DCC85_03830 [AWB43436.1]
CBM34+GH13 (2): DCC85_02280 [AWB43174.1]; DCC85_11760 [AWB44827.1]
CBM35+GH26 (1): DCC85_15880 [AWB45536.1]
CBM48+GH13 (2): DCC85_09705 (PulA) [AWB44472.1]; DCC85_11770 [AWB46920.1]
CBM50 (4): DCC85_12010 [AWB46924.1]; DCC85_14525 [AWB45319.1]; DCC85_11740 [AWB44823.1]; DCC85_22605 [AWB46686.1]
CBM50+CBM50 (1): DCC85_16935 [AWB45707.1]
CBM108 (1): DCC85_17435 [AWB45793.1]